Organism: Mus musculus (translated from human by orthology)
Evidence: text mining, prediction, high-throughput screens or automatic expansion of pathway diagrams; not curated as such by hand

Text-mined or predicted regulation:
1. Hif1a (Hypoxia-inducible factor 1-alpha) induces transcription of [this gene product] [ExTRI; PMID 11592948]
2. Transcription factors without a cited paper, each regulates transcription of [this gene product]: Ctcf, E2f4, Egr1, Ets1, Fos, Gata2, Mitf, Prdm14, Spi1, Stat1, Tfap2c [PAZAR, DoRothEA confidence D]; Ep300 [ENCODE-distal]; Max, Myc [ENCODE-proximal]; Mnt, Zbtb33 [ReMap, DoRothEA confidence D]; Mxi1 [HOCOMOCO, ReMap, DoRothEA confidence C]

Target: Hmox2
Identifier: O70252
Protein name: Heme oxygenase 2